Organism: Thermoanaerobacter siderophilus SR4. Proteins placed by automatic annotation (unreviewed entries).

Sub-pathway: nicotinate D-ribonucleotide from quinolinate
Step 1 of 1: nicotinate-nucleotide diphosphorylase (carboxylating) (EC 2.4.2.19). Genes: ThesiDRAFT1_1980 (I9KV36)
  nicotinate beta-D-ribonucleotide + CO2 + diphosphate = quinolinate + 5-phospho-alpha-D-ribose 1-diphosphate + 2 H(+) [RHEA:12733]

Sub-pathway: deamido-NAD(+) from nicotinate D-ribonucleotide
Step 1 of 1: nicotinate-nucleotide adenylyltransferase (EC 2.7.7.18). Genes: nadD (ThesiDRAFT1_2640, I8R208)
  nicotinate beta-D-ribonucleotide + ATP + H(+) = deamido-NAD(+) + diphosphate [RHEA:22860]

Sub-pathway: NAD(+) from deamido-NAD(+) (L-Gln route)
Step 1 of 1: NAD(+) synthase (glutamine-hydrolyzing) (EC 6.3.5.1). Genes: nadE (ThesiDRAFT1_1762, I8R5C0)
  deamido-NAD(+) + L-glutamine + ATP + H2O = L-glutamate + AMP + diphosphate + NAD(+) + H(+) [RHEA:24384]

Pathway: NAD(+) biosynthesis (cofactor biosynthesis) in Thermoanaerobacter siderophilus SR4.
